L-methionine biosynthesis via salvage pathway in Companilactobacillus allii

Class: Amino-acid biosynthesis. Proteins placed by automatic annotation (unreviewed entries).

Sub-pathway: S-methyl-5-thio-alpha-D-ribose 1-phosphate from S-methyl-5'-thioadenosine (hydrolase route)
Step 1 of 2: adenosylhomocysteine nucleosidase (EC 3.2.2.9); methylthioadenosine nucleosidase (EC 3.2.2.16). Genes: mtnN (BTM29_10980, A0A1P8Q5A5)
  S-methyl-5'-thioadenosine + H2O = 5-(methylsulfanyl)-D-ribose + adenine [RHEA:13617]
  5'-deoxyadenosine + H2O = 5-deoxy-D-ribose + adenine [RHEA:29859]
  S-adenosyl-L-homocysteine + H2O = S-(5-deoxy-D-ribos-5-yl)-L-homocysteine + adenine [RHEA:17805]
